Pathway: Polyketide sugar unit biosynthesis - Corynebacterium resistens
KEGG pathway crd00523
Organism: Corynebacterium resistens (Prokaryotes > Bacteria > Actinomycetota > Corynebacterium)
The steps and any description are KEGG's general ones. This genome's genes are matched to them by orthology.
Class: Metabolism > Metabolism of terpenoids and polyketides

dTDP-L-Rha biosynthesis, Glc-1P => dTDP-L-Rha (module M00793, complete in this genome):
1) D-Glucose 1-phosphate => dTDP-glucose. dTTP + D-Glucose 1-phosphate <=> Diphosphate + dTDP-glucose (R02328, EC 2.7.7.24). Catalysed by glucose-1-phosphate thymidylyltransferase: rmlA (CRES_1932).
2) dTDP-glucose => dTDP-4-oxo-6-deoxy-D-glucose. dTDP-glucose <=> dTDP-4-oxo-6-deoxy-D-glucose + H2O (R06513, EC 4.2.1.46). Catalysed by dTDP-glucose 4,6-dehydratase: rmlB (CRES_1937).
3) dTDP-4-oxo-6-deoxy-D-glucose <=> dTDP-4-dehydro-beta-L-rhamnose (R06514, EC 5.1.3.13). Catalysed by dTDP-4-dehydrorhamnose 3,5-epimerase: rmlC (CRES_1933).
4) dTDP-4-dehydro-beta-L-rhamnose => dTDP-L-rhamnose. dTDP-L-rhamnose + NADP+ <=> dTDP-4-dehydro-beta-L-rhamnose + NADPH + H+ (R02777, EC 1.1.1.133). Catalysed by dTDP-4-dehydrorhamnose reductase: rlmD (CRES_1735).

Modules complete in this genome:
- dTDP-L-Rha biosynthesis, Glc-1P => dTDP-L-Rha (M00793)
